Pathway: One carbon pool by folate - Acetobacter aceti
KEGG pathway aace00670
Organism: Acetobacter aceti (Prokaryotes > Bacteria > Alphaproteobacteria > Acetobacter)
Projected from a reference pathway through KEGG orthologs, so not all of it need apply to this organism.
Class: Metabolism > Metabolism of cofactors and vitamins

[C1-unit interconversion, prokaryotes (module M00140, partly present)]
1. Tetrahydrofolate <=> 5,10-Methylenetetrahydrofolate. 5,10-Methylenetetrahydrofolate + Glycine + H2O <=> Tetrahydrofolate + L-Serine (R00945, EC 2.1.2.1). Catalysed by glycine hydroxymethyltransferase: glyA (A0U92_04580), glyA (A0U92_13705).
2. 5,10-Methylenetetrahydrofolate <=> 5,10-Methenyltetrahydrofolate. 5,10-Methylenetetrahydrofolate + NADP+ <=> 5,10-Methenyltetrahydrofolate + NADPH (R01220, EC 1.5.1.5). Catalysed by methylenetetrahydrofolate dehydrogenase (NADP+) / methenyltetrahydrofolate cyclohydrolase: A0U92_02425, A0U92_00075.
3. 5,10-Methenyltetrahydrofolate <=> 10-Formyltetrahydrofolate. 5,10-Methenyltetrahydrofolate + H2O <=> 10-Formyltetrahydrofolate + H+ (R01655, EC 3.5.4.9). Catalysed by methylenetetrahydrofolate dehydrogenase (NADP+) / methenyltetrahydrofolate cyclohydrolase: A0U92_02425, A0U92_00075.
4. 10-Formyltetrahydrofolate <=> Tetrahydrofolate. Reaction R00943. No gene is listed for this step.

[Further reactions]
  5-Methyltetrahydrofolate <=> Tetrahydrofolate. 5-Methyltetrahydrofolate + L-Homocysteine <=> Tetrahydrofolate + L-Methionine (R00946, EC 2.1.1.13). Catalysed by 5-methyltetrahydrofolate--homocysteine methyltransferase: A0U92_14175.
  Tetrahydrofolate <=> 5,10-Methylenetetrahydrofolate. [Protein]-S8-aminomethyldihydrolipoyllysine + Tetrahydrofolate <=> Dihydrolipoylprotein + 5,10-Methylenetetrahydrofolate + Ammonia (R04125, EC 2.1.2.10). Catalysed by glycine cleavage system T protein (aminomethyltransferase): A0U92_02460, A0U92_02470, gcvT (A0U92_12395).
  5,10-Methylenetetrahydrofolate <=> Tetrahydrofolate. 5,10-Methylenetetrahydrofolate + dUMP + NADPH + H+ <=> Tetrahydrofolate + dTMP + NADP+ (R06613, EC 2.1.1.148). Catalysed by thymidylate synthase (FAD): A0U92_05660.
  5,10-Methenyltetrahydrofolate => Folinic acid. Folinic acid <=> 5,10-Methenyltetrahydrofolate + H2O (R02300, EC 2.1.2.10). Catalysed by glycine cleavage system T protein (aminomethyltransferase): A0U92_02460, A0U92_02470, gcvT.
  Folinic acid => 5,10-Methenyltetrahydrofolate. ATP + Folinic acid + H+ <=> ADP + Orthophosphate + 5,10-Methenyltetrahydrofolate (R02301, EC 6.3.3.2). Catalysed by 5-formyltetrahydrofolate cyclo-ligase: A0U92_08605.
  5,10-Methenyltetrahydrofolate => Tetrahydrofolate. 5'-Phosphoribosylglycinamide + 5,10-Methenyltetrahydrofolate + H2O <=> 5'-Phosphoribosyl-N-formylglycinamide + Tetrahydrofolate (R04326, EC 2.1.2.2). Catalysed by phosphoribosylglycinamide formyltransferase 1: A0U92_07065.
  10-Formyltetrahydrofolate => Tetrahydrofolate. 10-Formyltetrahydrofolate + H2O <=> Formate + Tetrahydrofolate (R00944, EC 3.5.1.10). Catalysed by formyltetrahydrofolate deformylase: purU (A0U92_02420).
  10-Formyltetrahydrofolate => Tetrahydrofolate. L-Methionyl-tRNA + 10-Formyltetrahydrofolate <=> Tetrahydrofolate + N-Formylmethionyl-tRNA (R03940, EC 2.1.2.9). Catalysed by methionyl-tRNA formyltransferase: A0U92_03855.
  10-Formyltetrahydrofolate <=> Tetrahydrofolate. 10-Formyltetrahydrofolate + 5'-Phosphoribosylglycinamide <=> Tetrahydrofolate + 5'-Phosphoribosyl-N-formylglycinamide (R04325, EC 2.1.2.2). Catalysed by phosphoribosylglycinamide formyltransferase 1: A0U92_07065.
  10-Formyltetrahydrofolate <=> Tetrahydrofolate. 10-Formyltetrahydrofolate + 1-(5'-Phosphoribosyl)-5-amino-4-imidazolecarboxamide <=> Tetrahydrofolate + 1-(5'-Phosphoribosyl)-5-formamido-4-imidazolecarboxamide (R04560, EC 2.1.2.3). Catalysed by phosphoribosylaminoimidazolecarboxamide formyltransferase / IMP cyclohydrolase: purH (A0U92_04165).

[Modules complete in this genome]
  Betaine biosynthesis, choline => betaine (M00555)
  Glycine cleavage system (M00621)
